Photosynthesis > CAM/C4 photosynthesis
Chenopodium quinoa, MapMan bin assignment (PLAZA 5.0)

Identifier: 1.4
Parent bin: Photosynthesis
Child terms with annotated genes: Photosynthesis > CAM/C4 photosynthesis > phosphoenolpyruvate (PEP) carboxylase activity (9); Photosynthesis > CAM/C4 photosynthesis > NAD-dependent malate dehydrogenase (4)

Photosynthesis > CAM/C4 photosynthesis > phosphoenolpyruvate (PEP) carboxylase activity (9):
- LOC110685976 (phosphoenolpyruvate carboxylase 4-like)
- LOC110686221 (phosphoenolpyruvate carboxylase 1-like)
- LOC110689436 (phosphoenolpyruvate carboxylase kinase 1-like)
- LOC110720234 (phosphoenolpyruvate carboxylase 4-like)
- AUR62004855
- LOC110735356 (phosphoenolpyruvate carboxylase 2)
- LOC110737782 (phosphoenolpyruvate carboxylase 2)
- AUR62040938
- LOC110691154 (phosphoenolpyruvate carboxylase 1)

Photosynthesis > CAM/C4 photosynthesis > NAD-dependent malate dehydrogenase (4):
- LOC110721337 (malate dehydrogenase, cytoplasmic-like)
- LOC110689431 (malate dehydrogenase, cytoplasmic)
- LOC110718311 (malate dehydrogenase, cytoplasmic)
- AUR62004145
